Protein homeostasis > ubiquitin-proteasome system > ubiquitin-fold protein conjugation > SUMO conjugation (sumoylation) > SUMO activating E1 heterodimer
Coffea canephora, MapMan bin assignment (PLAZA 5.0)

Identifier: 19.2.2.2.2
Parent bin: Protein homeostasis > ubiquitin-proteasome system > ubiquitin-fold protein conjugation > SUMO conjugation (sumoylation)
Child terms with annotated genes: Protein homeostasis > ubiquitin-proteasome system > ubiquitin-fold protein conjugation > SUMO conjugation (sumoylation) > SUMO activating E1 heterodimer > small component SAE1 (1); Protein homeostasis > ubiquitin-proteasome system > ubiquitin-fold protein conjugation > SUMO conjugation (sumoylation) > SUMO activating E1 heterodimer > large component SAE2 (1)

Protein homeostasis > ubiquitin-proteasome system > ubiquitin-fold protein conjugation > SUMO conjugation (sumoylation) > SUMO activating E1 heterodimer > small component SAE1 (1):
- Cc01_g02400

Protein homeostasis > ubiquitin-proteasome system > ubiquitin-fold protein conjugation > SUMO conjugation (sumoylation) > SUMO activating E1 heterodimer > large component SAE2 (1):
- Cc02_g17210
